Organism: Sphingomonas pseudosanguinis. Proteins placed by automatic annotation (unreviewed entries).

Sub-pathway: heme O from protoheme
Step 1 of 1: heme o synthase (EC 2.5.1.141). Genes: ctaB (GGR48_001781, A0A7W6ABK4)
  heme b + (2E,6E)-farnesyl diphosphate + H2O = Fe(II)-heme o + diphosphate [RHEA:28070]

Pathway: heme O biosynthesis (porphyrin-containing compound metabolism) in Sphingomonas pseudosanguinis.
